L-arginine biosynthesis in Chitinophaga tropicalis

Class: Amino-acid biosynthesis. Proteins placed by automatic annotation (unreviewed entries).

Sub-pathway: N(2)-acetyl-L-ornithine from L-glutamate
Step 2 of 4: acetylglutamate kinase (EC 2.7.2.8). Genes: argB (GO493_25020, A0A7K1UAZ1)
  N-acetyl-L-glutamate + ATP = N-acetyl-L-glutamyl 5-phosphate + ADP [RHEA:14629]
Step 3 of 4: N-acetyl-gamma-glutamyl-phosphate reductase (EC 1.2.1.38). Genes: argC (GO493_25005, A0A7K1UB66)
  N-acetyl-L-glutamate 5-semialdehyde + phosphate + NADP(+) = N-acetyl-L-glutamyl 5-phosphate + NADPH + H(+) [RHEA:21588]

Sub-pathway: carbamoyl phosphate from bicarbonate
Step 1 of 1: carbamoyl-phosphate synthase (glutamine-hydrolyzing) (EC 6.3.5.5). Genes: carA (GO493_22020, A0A7K1U9J3)
  hydrogencarbonate + L-glutamine + 2 ATP + H2O = carbamoyl phosphate + L-glutamate + 2 ADP + phosphate + 2 H(+) [RHEA:18633]
  L-glutamine + H2O = L-glutamate + NH4(+) [RHEA:15889]

Sub-pathway: L-arginine from L-ornithine and carbamoyl phosphate
Step 3 of 3: argininosuccinate lyase (EC 4.3.2.1). Genes: argH (GO493_25030, A0A7K1UAY8)
  2-(N(omega)-L-arginino)succinate = fumarate + L-arginine [RHEA:24020]

Not placed at a step:
Member: N-succinylornithine carbamoyltransferase (EC 2.1.3.11). Genes: argF' (GO493_25015, A0A7K1UB91)
  N(2)-succinyl-L-ornithine + carbamoyl phosphate = N(2)-succinyl-L-citrulline + phosphate + H(+) [RHEA:25884]
Other members. Genes: GO493_25000 (A0A7K1UC44)
